Organism: Mycobacterium simiae. Proteins placed by automatic annotation (unreviewed entries).

Sub-pathway: heme O from protoheme
Step 1 of 1: heme o synthase (EC 2.5.1.141). Genes: ctaB (B5M45_20830, A0A1X0XYR0), ctaB (F0Q45_11175, A0A5B1BQ09)
  heme b + (2E,6E)-farnesyl diphosphate + H2O = Fe(II)-heme o + diphosphate [RHEA:28070]

Pathway: heme O biosynthesis (porphyrin-containing compound metabolism) in Mycobacterium simiae.
